Pathway: Secondary bile acid biosynthesis - Pseudochrobactrum sp. XF203
KEGG pathway psxf00121
Organism: Pseudochrobactrum sp. XF203 (Prokaryotes > Bacteria > Alphaproteobacteria > Pseudochrobactrum)
Projected from a reference pathway through KEGG orthologs, so not all of it need apply to this organism.
Class: Metabolism > Lipid metabolism

The secondary bile acids are derived from the primary bile acids by the enzymatic action of intestinal bacteria through the process of deconjugation and dehydroxylation. The secondary bile acids in humans include deoxycholic acid and lithocholic acid, formed from the 7alpha-dehydroxylation of cholic acid and chenodeoxycholic acid, respectively.

Genes:
LDL70_04895: choloylglycine hydrolase family protein [K01442; EC 3.5.1.24]
